One subsystem of EMBL GEMs Ornithinibacillus halophilus IBRC M 10683, a genome-scale metabolic model of Ornithinibacillus halophilus IBRC M 10683: 79 reactions and 85 genes.
The model file names no subsystems; reactions are grouped by the subsystem or pathway that their identifiers have in BiGG, VMH, KEGG or MetaCyc, so a group may be only a fragment of its pathway.

reaction | equation | compartment | EC | gene rule | PMID
2 Phosphoglycolate transport inout via proton symport | H+ [extracellular space] + 2-Phosphoglycolate [extracellular space] <=> 2-Phosphoglycolate [cytosol] + H+ [cytosol] | several | - | - | -
3  AMP transport inout via proton symport | 3'-AMP [extracellular space] + H+ [extracellular space] <=> H+ [cytosol] + 3'-AMP [cytosol] | several | - | - | -
3  CMP transport in via proton symport | 3'-cmp [extracellular space] + H+ [extracellular space] <=> H+ [cytosol] + 3'-cmp [cytosol] | several | - | - | -
Guanosine 3  phsophate transport inout via proton symport | 3'-GMP [extracellular space] + H+ [extracellular space] <=> H+ [cytosol] + 3'-GMP [cytosol] | several | - | - | -
3  UMP transport in via proton symport | 3'-UMP [extracellular space] + H+ [extracellular space] <=> H+ [cytosol] + 3'-UMP [cytosol] | several | - | - | -
5 Methylthio D ribose transport inout via proton symport | 5-Methylthio-D-ribose [extracellular space] + H+ [extracellular space] <=> 5-Methylthio-D-ribose [cytosol] + H+ [cytosol] | several | - | - | -
6 Phospho D gluconate transport inout via proton symport | H+ [extracellular space] + 6-Phospho-D-gluconate [extracellular space] <=> 6-Phospho-D-gluconate [cytosol] + H+ [cytosol] | several | - | - | -
L arabinitol transport via passive diffusion | L Arabinitol [extracellular space] <=> L Arabinitol [cytosol] | several | - | - | -
Adenosine transport in via proton symport | Adenosine [extracellular space] + H+ [extracellular space] => Adenosine [cytosol] + H+ [cytosol] | several | - | WP_072890360.1 | -
Agmatine/putrescine antiporter (periplasm) | Putrescine [cytosol] + Agmatine [periplasm] <=> Agmatine [cytosol] + Putrescine [periplasm] | several | - | WP_072890282.1 | -
L aspartate reversible transport via proton symport | L-Aspartate [extracellular space] + H+ [extracellular space] <=> L-Aspartate [cytosol] + H+ [cytosol] | several | - | WP_072891228.1 | -
Beta Alanine transport in via proton symport | Beta-Alanine [extracellular space] + H+ [extracellular space] => Beta-Alanine [cytosol] + H+ [cytosol] | several | - | WP_072890282.1 | -
Calcium efflux  via ABC system | ATP [cytosol] + Calcium [cytosol] + H2O [cytosol] => ADP [cytosol] + H+ [cytosol] + Phosphate [cytosol] + Calcium [extracellular space] | several | 3.6.3, 3.6.3.8 | WP_072886833.1 | -
Cadmium transport out via ABC system | ATP [cytosol] + Cadmium [cytosol] + H2O [cytosol] => ADP [cytosol] + H+ [cytosol] + Phosphate [cytosol] + Cadmium [extracellular space] | several | 3.6.3.46 | WP_072890101.1 or WP_072892051.1 | -
Cadminum transport out via antiport | Cadmium [cytosol] + H+ [extracellular space] + Potassium [extracellular space] => H+ [cytosol] + Potassium [cytosol] + Cadmium [extracellular space] | several | - | WP_072891471.1 | -
Choline transport via ABC system | ATP [cytosol] + H2O [cytosol] + Choline [extracellular space] => ADP [cytosol] + Choline [cytosol] + H+ [cytosol] + Phosphate [cytosol] | several | - | (WP_072891337.1 and WP_072891938.1) or (WP_072891937.1 and WP_072891938.1 and WP_072891939.1 and WP_072891940.1) | -
Choline sulfate transport in via ABC system | ATP [cytosol] + H2O [cytosol] + Choline sulfate [extracellular space] => ADP [cytosol] + H+ [cytosol] + Phosphate [cytosol] + Choline sulfate [cytosol] | several | - | WP_072891937.1 and WP_072891938.1 and WP_072891939.1 and WP_072891940.1 | -
Citrate transport in via Ni complex | Citrate [extracellular space] + H+ [extracellular space] + Nickel [extracellular space] => Citrate [cytosol] + H+ [cytosol] + Nickel [cytosol] | several | - | - | -
Cobalt transport via ABC system | ATP [cytosol] + H2O [cytosol] + Co2+ [extracellular space] => ADP [cytosol] + Co2+ [cytosol] + H+ [cytosol] + Phosphate [cytosol] | several | - | WP_072889959.1 and WP_072889961.1 and WP_072889963.1 | -
L-carnitine transport via ABC system | ATP [cytosol] + H2O [cytosol] + L-Carnitine [extracellular space] => ADP [cytosol] + L-Carnitine [cytosol] + H+ [cytosol] + Phosphate [cytosol] | several | - | (WP_072891337.1 and WP_072891938.1) or (WP_072891937.1 and WP_072891938.1 and WP_072891939.1 and WP_072891940.1) | -
Copper export via ATPase | ATP [cytosol] + Cu2+ [cytosol] + H2O [cytosol] => ADP [cytosol] + H+ [cytosol] + Phosphate [cytosol] + Cu2+ [extracellular space] | several | 3.6.3.4 | WP_072888829.1 | -
Cytidine transport in via proton symport | Cytidine [extracellular space] + H+ [extracellular space] => Cytidine [cytosol] + H+ [cytosol] | several | - | WP_072890360.1 | -
D-alanine transport via proton symport | D-Alanine [extracellular space] + H+ [extracellular space] <=> D-Alanine [cytosol] + H+ [cytosol] | several | - | WP_072891137.1 or WP_072891851.1 | -
Dodecanoate transport via proton symport | Dodecanoate (n-C12:0) [periplasm] + H+ [periplasm] => Dodecanoate (n-C12:0) [cytosol] + H+ [cytosol] | several | - | - | -
Dextrin transport in via proton symport | H+ [extracellular space] + Dextrin [extracellular space] => H+ [cytosol] + Dextrin [cytosol] | several | - | - | -
Dihydroxyacetone transport via facilitated diffusion | Dihydroxyacetone [extracellular space] <=> Dihydroxyacetone [cytosol] | several | - | - | -
Dipeptide transport via ABC system  cgly | ATP [cytosol] + H2O [cytosol] + Cys-Gly [extracellular space] => ADP [cytosol] + Cys-Gly [cytosol] + H+ [cytosol] + Phosphate [cytosol] | several | - | WP_072891725.1 and WP_072891726.1 and WP_072891727.1 and WP_072891729.1 | -
D-serine transport via proton symport | H+ [extracellular space] + D-Serine [extracellular space] <=> H+ [cytosol] + D-Serine [cytosol] | several | - | WP_072891851.1 | -
Ethanolamine transport inout via proton symport | Ethanolamine [extracellular space] + H+ [extracellular space] => Ethanolamine [cytosol] + H+ [cytosol] | several | - | WP_072889453.1 | -
Iron (II) transport via ABC system | ATP [cytosol] + H2O [cytosol] + Fe2+ [extracellular space] => ADP [cytosol] + Fe2+ [cytosol] + H+ [cytosol] + Phosphate [cytosol] | several | - | WP_072887744.1 | -
Formate transport in via proton symport | Formate [extracellular space] + H+ [extracellular space] => Formate [cytosol] + H+ [cytosol] | several | - | WP_072889349.1 | -
Fumarate reversible transport via symport | Fumarate [extracellular space] + H+ [extracellular space] <=> Fumarate [cytosol] + H+ [cytosol] | several | - | WP_072891228.1 | -
Galactitol transport via PEP:Pyr PTS | Phosphoenolpyruvate [cytosol] + Galactitol [extracellular space] => Galactitol 1-phosphate [cytosol] + Pyruvate [cytosol] | several | - | - | -
Gamma butyrobetaine transport in via ABC system | ATP [cytosol] + H2O [cytosol] + Gamma-butyrobetaine [extracellular space] => ADP [cytosol] + Gamma-butyrobetaine [cytosol] + H+ [cytosol] + Phosphate [cytosol] | several | - | WP_072891937.1 and WP_072891938.1 and WP_072891939.1 and WP_072891940.1 | -
D-gluconate transport via proton symport, reversible | D-Gluconate [extracellular space] + H+ [extracellular space] <=> D-Gluconate [cytosol] + H+ [cytosol] | several | - | WP_072890681.1 | -
D-glucose transport via PEP:Pyr PTS | Phosphoenolpyruvate [cytosol] + D-Glucose [extracellular space] => D-Glucose 6-phosphate [cytosol] + Pyruvate [cytosol] | several | - | WP_072888710.1 and WP_072889535.1 and WP_072892039.1 | -
L-glutamine transport via ABC system | ATP [cytosol] + H2O [cytosol] + L-Glutamine [extracellular space] => ADP [cytosol] + L-Glutamine [cytosol] + H+ [cytosol] + Phosphate [cytosol] | several | 3.6.3.21 | WP_072891848.1 and WP_072892064.1 and WP_072892065.1 | -
L-glutamate transport via ABC system | ATP [cytosol] + H2O [cytosol] + L-Glutamate [extracellular space] => ADP [cytosol] + L-Glutamate [cytosol] + H+ [cytosol] + Phosphate [cytosol] | several | 3.6.3.21 | WP_072892064.1 and WP_072892065.1 | -
L glutamate transport via proton symport  reversible | L-Glutamate [extracellular space] + H+ [extracellular space] <=> L-Glutamate [cytosol] + H+ [cytosol] | several | - | WP_072891228.1 or WP_072891368.1 | -
Na+/glutamate symport | L-Glutamate [extracellular space] + Sodium [extracellular space] => L-Glutamate [cytosol] + Sodium [cytosol] | several | - | WP_072891120.1 or WP_072891228.1 | -
Glycine betaine transport via ABC system | ATP [cytosol] + H2O [cytosol] + Glycine betaine [extracellular space] => ADP [cytosol] + Glycine betaine [cytosol] + H+ [cytosol] + Phosphate [cytosol] | several | - | (WP_072891337.1 and WP_072891938.1) or (WP_072891537.1 and WP_072891538.1 and WP_072891674.1) or (WP_072891673.1 and WP_072891674.1 and WP_072891675.1) or (WP_072891937.1 and WP_072891938.1 and WP_072891939.1 and WP_072891940.1) | -
Glycine betaine transport via proton symport, reversible | Glycine betaine [extracellular space] + H+ [extracellular space] <=> Glycine betaine [cytosol] + H+ [cytosol] | several | - | WP_072886692.1 or WP_072888802.1 | -
Sn-Glycerol 3-phosphate transport via ABC system | ATP [cytosol] + H2O [cytosol] + Glycerol 3-phosphate [extracellular space] => ADP [cytosol] + Glycerol 3-phosphate [cytosol] + H+ [cytosol] + Phosphate [cytosol] | several | 3.6.3.20 | WP_072890235.1 and WP_072890237.1 and WP_084063288.1 | -
Hexadecanoate transport via proton symport | H+ [periplasm] + Hexadecanoate (n-C16:0) [periplasm] => H+ [cytosol] + Hexadecanoate (n-C16:0) [cytosol] | several | - | WP_072892087.1 | -
Hexanesulfonate transport via ABC system | ATP [cytosol] + H2O [cytosol] + Hexanesulfonate [extracellular space] => ADP [cytosol] + H+ [cytosol] + Phosphate [cytosol] + Hexanesulfonate [cytosol] | several | - | - | -
L histidine reversible transport via proton symport | H+ [extracellular space] + L-Histidine [extracellular space] <=> H+ [cytosol] + L-Histidine [cytosol] | several | - | WP_072890282.1 | -
L isoleucine reversible transport via proton symport | H+ [extracellular space] + L-Isoleucine [extracellular space] <=> H+ [cytosol] + L-Isoleucine [cytosol] | several | - | WP_072888072.1 or WP_072891129.1 | -
Potassium transport via uniport (facilitated diffusion) | Potassium [extracellular space] => Potassium [cytosol] | several | - | WP_072891319.1 | -
L leucine reversible transport via proton symport | H+ [extracellular space] + L-Leucine [extracellular space] <=> H+ [cytosol] + L-Leucine [cytosol] | several | - | WP_072888072.1 or WP_072891129.1 | -
Malate HNa lactate antiporter | L-Lactate [cytosol] + Sodium [cytosol] + 2 H+ [extracellular space] + L-Malate [extracellular space] => 2 H+ [cytosol] + L-Malate [cytosol] + L-Lactate [extracellular space] + Sodium [extracellular space] | several | - | WP_072890998.1 | -
L malate reversible transport via proton symport | H+ [extracellular space] + L-Malate [extracellular space] <=> H+ [cytosol] + L-Malate [cytosol] | several | - | WP_072891228.1 | -
Maltose transport via ABC system | ATP [cytosol] + H2O [cytosol] + Maltose [extracellular space] => ADP [cytosol] + H+ [cytosol] + Maltose [cytosol] + Phosphate [cytosol] | several | 3.6.3.19 | (WP_072889225.1 and WP_072889299.1 and WP_072889302.1) or (WP_072891310.1 and WP_072891311.1 and WP_072891312.1) | -
MAN1P transport inout via proton symport | H+ [extracellular space] + D-Mannose 1-phosphate [extracellular space] <=> H+ [cytosol] + D-Mannose 1-phosphate [cytosol] | several | - | - | -
L-methionine transport via ABC system | ATP [cytosol] + H2O [cytosol] + L-Methionine [extracellular space] => ADP [cytosol] + H+ [cytosol] + L-Methionine [cytosol] + Phosphate [cytosol] | several | - | WP_072891189.1 and WP_072891190.1 and WP_072891191.1 | -
L methionine S oxide transport via ABC system | ATP [cytosol] + H2O [cytosol] + L Methionine S oxide [extracellular space] => ADP [cytosol] + H+ [cytosol] + Phosphate [cytosol] + L Methionine S oxide [cytosol] | several | - | WP_072891189.1 and WP_072891190.1 and WP_072891191.1 | -
Magnesium transport in/out via permease (no H+) | Magnesium [extracellular space] => Magnesium [cytosol] | several | - | WP_072891037.1 or WP_084063305.1 | -
Manganese transport via ABC system | ATP [cytosol] + H2O [cytosol] + Mn2+ [extracellular space] => ADP [cytosol] + H+ [cytosol] + Mn2+ [cytosol] + Phosphate [cytosol] | several | 3.6.3.35 | WP_072888825.1 or (WP_072888822.1 and WP_072888824.1) or (WP_072888074.1 and WP_072888076.1 and WP_072888078.1 and WP_072888080.1) | -
Sodium proton antiporter (H:NA is 2) | Sodium [cytosol] + 2 H+ [extracellular space] => 2 H+ [cytosol] + Sodium [extracellular space] | several | - | WP_072891844.1 | -
O-antigen unit (O5) translocase | H+ [periplasm] + Undecaprenyl diphosphate galactose-rhamnose-mannose-abequose-acetyl [cytosol] => H+ [cytosol] + Undecaprenyl diphosphate galactose-rhamnose-mannose-abequose-acetyl [periplasm] | several | - | - | -
O-antigen unit (O5) translocase | Undecaprenyl diphosphate galactose-rhamnose-mannose-abequose-acetyl [periplasm] => Undecaprenyl diphosphate galactose-rhamnose-mannose-abequose-acetyl [extracellular space] | several | - | - | -
Octadecenoate transport via proton symport | H+ [periplasm] + Octadecenoate (n-C18:1) [periplasm] => H+ [cytosol] + Octadecenoate (n-C18:1) [cytosol] | several | - | - | -
L phenylalanine reversible transport via proton symport | H+ [extracellular space] + L-Phenylalanine [extracellular space] <=> H+ [cytosol] + L-Phenylalanine [cytosol] | several | - | WP_072890282.1 | -
Phosphate transport via ABC system | ATP [cytosol] + H2O [cytosol] + Phosphate [extracellular space] => ADP [cytosol] + H+ [cytosol] + 2 Phosphate [cytosol] | several | 3.6.3.27 | WP_072888028.1 or (WP_072891373.1 and WP_072891374.1 and WP_072891375.1 and WP_072891376.1) | -
Phosphate transport in/out via three Na+ symporter | 3 Sodium [extracellular space] + Phosphate [extracellular space] => 3 Sodium [cytosol] + Phosphate [cytosol] | several | - | WP_072887645.1 | -
L-proline transport via ABC system | ATP [cytosol] + H2O [cytosol] + L-Proline [extracellular space] => ADP [cytosol] + H+ [cytosol] + Phosphate [cytosol] + L-Proline [cytosol] | several | - | (WP_072891337.1 and WP_072891938.1) or (WP_072891537.1 and WP_072891538.1 and WP_072891674.1) | -
Riboflavin transport in via proton symport | H+ [extracellular space] + Riboflavin [extracellular space] => H+ [cytosol] + Riboflavin [cytosol] | several | - | WP_072891342.1 | -
Sulfate transport in via proton symport | H+ [extracellular space] + Sulfate [extracellular space] => H+ [cytosol] + Sulfate [cytosol] | several | - | WP_072889144.1 or WP_072889820.1 or WP_072892097.1 or WP_084063281.1 | -
Thymidine transport in via proton symport | H+ [extracellular space] + Thymidine [extracellular space] => H+ [cytosol] + Thymidine [cytosol] | several | - | WP_072890360.1 | -
Thymine transport inout via proton symport | H+ [extracellular space] + Thymine [extracellular space] <=> H+ [cytosol] + Thymine [cytosol] | several | - | - | -
Trehalose transport via PEP:Pyr PTS | Phosphoenolpyruvate [cytosol] + Trehalose [extracellular space] => Pyruvate [cytosol] + Alpha,alpha'-Trehalose 6-phosphate [cytosol] | several | 2.7.1.69 | WP_072888710.1 and WP_072889823.1 and WP_072892039.1 | -
L tryptophan reversible transport via proton symport | H+ [extracellular space] + L-Tryptophan [extracellular space] <=> H+ [cytosol] + L-Tryptophan [cytosol] | several | - | WP_072890282.1 or WP_072891671.1 | -
L tyrosine reversible transport via proton symport | H+ [extracellular space] + L-Tyrosine [extracellular space] <=> H+ [cytosol] + L-Tyrosine [cytosol] | several | - | WP_072890282.1 | -
Uracil transport in via proton symport | H+ [extracellular space] + Uracil [extracellular space] => H+ [cytosol] + Uracil [cytosol] | several | - | WP_072891869.1 or WP_072892094.1 | -
Urate permease | H+ [extracellular space] + Urate [extracellular space] <=> H+ [cytosol] + Urate [cytosol] | several | - | - | -
L valine reversible transport via proton symport | H+ [extracellular space] + L-Valine [extracellular space] <=> H+ [cytosol] + L-Valine [cytosol] | several | - | WP_072888072.1 or WP_072891129.1 | -
Nitrite transport in via proton symport, reversible | H+ [extracellular space] + Nitrite [extracellular space] <=> H+ [cytosol] + Nitrite [cytosol] | several | - | WP_072891419.1 | -
Nitrite transport out via proton antiport | Nitrite [cytosol] + H+ [extracellular space] => H+ [cytosol] + Nitrite [extracellular space] | several | - | WP_072890702.1 or WP_072891419.1 | -
Zinc transport out via antiport | Zinc [cytosol] + H+ [extracellular space] + Potassium [extracellular space] => H+ [cytosol] + Potassium [cytosol] + Zinc [extracellular space] | several | - | WP_072891471.1 | -
Zinc transport via ABC system | ATP [cytosol] + H2O [cytosol] + Zinc [extracellular space] => ADP [cytosol] + H+ [cytosol] + Phosphate [cytosol] + Zinc [cytosol] | several | 3.6.3.5 | WP_072888825.1 or (WP_072888822.1 and WP_072888824.1) | -

Subsystem: Transport